Organism: Aquilegia oxysepala
Source: MapMan bin assignment (PLAZA 5.0)

Genes assigned to this bin (1):
- Aqoxy5G00423

MapMan bin: Amino acid metabolism > degradation > branched-chain amino acid > leucine > methylcrotonoyl-CoA carboxylase heterodimer > subunit alpha
Identifier: 4.2.7.5.1.1
Parent bin: Amino acid metabolism > degradation > branched-chain amino acid > leucine > methylcrotonoyl-CoA carboxylase heterodimer
